Aromatic Compound degradation in Isoptericola variabilis JZ7
Subsystem of EMBL GEMs Isoptericola variabilis JZ7, a genome-scale metabolic model of Isoptericola variabilis JZ7. It holds 3 reactions and 1 gene.
The model file names no subsystems; reactions are grouped by the subsystem or pathway that their identifiers have in BiGG, VMH, KEGG or MetaCyc, so a group may be only a fragment of its pathway.

reaction | equation | compartment | EC | gene rule | PMID
Benzoate CoA ligase | ATP + CoA + 4 H+ + Benzoate => AMP + Diphosphate + Benzoyl-CoA | cytosol | 6.2.1.25 | - | -
Succinyl:benzoate CoA transferase | 4 H+ + Succinyl-CoA + Benzoate <=> Succinate + Benzoyl-CoA | cytosol | - | WP_069984140.1 | -
Succinyl:4-hydroxybenzoate CoA transferase | 4-Hydroxybenzoate + Succinyl-CoA <=> Succinate + 4 hydroxybenoyl CoA | cytosol | - | WP_069984140.1 | -